Peptide metabolism in Eggerthella lenta AN51LG
Subsystem of AGORA2 Eggerthella lenta AN51LG, a genome-scale metabolic model of Eggerthella lenta AN51LG, version 2.01. It holds 18 reactions and 8 genes.

1. Hydrolysis of L-alanyl-L-aspartate, EC 3.4.11.23
   L-alanyl-L-aspartate + Water <-> L-alanine + L-aspartate  (cytosol)
   Genes: (Eggerthella_lenta_AN51LG.CDS.1658_CDS or Eggerthella_lenta_AN51LG.CDS.622_CDS or Eggerthella_lenta_AN51LG.CDS.622 or Eggerthella_lenta_AN51LG.CDS.1658) or (Eggerthella_lenta_AN51LG.CDS.1545_CDS or Eggerthella_lenta_AN51LG.CDS.1230 or Eggerthella_lenta_AN51LG.CDS.1230_CDS or Eggerthella_lenta_AN51LG.CDS.1545)

2. Hydrolysis of L-alanyl-L-glutamine, EC 3.4.11.23
   L-alanyl-L-glutamine + Water <-> L-alanine + L-glutamine  (cytosol)
   Genes: (Eggerthella_lenta_AN51LG.CDS.1658_CDS or Eggerthella_lenta_AN51LG.CDS.622 or Eggerthella_lenta_AN51LG.CDS.622_CDS or Eggerthella_lenta_AN51LG.CDS.1658) or (Eggerthella_lenta_AN51LG.CDS.1545 or Eggerthella_lenta_AN51LG.CDS.1545_CDS or Eggerthella_lenta_AN51LG.CDS.1230_CDS or Eggerthella_lenta_AN51LG.CDS.1230)

3. Hydrolysis of L-alanyl-L-glutamate, EC 3.4.11.23
   L-alanyl-L-glutamate + Water <-> L-alanine + L-glutamate  (cytosol)
   Genes: (Eggerthella_lenta_AN51LG.CDS.1658 or Eggerthella_lenta_AN51LG.CDS.622_CDS or Eggerthella_lenta_AN51LG.CDS.622 or Eggerthella_lenta_AN51LG.CDS.1658_CDS) or (Eggerthella_lenta_AN51LG.CDS.1230 or Eggerthella_lenta_AN51LG.CDS.1545_CDS or Eggerthella_lenta_AN51LG.CDS.1230_CDS or Eggerthella_lenta_AN51LG.CDS.1545)

4. Hydrolysis of L-alanylglycine, EC 3.4.11.23
   L-alanylglycine + Water <-> L-alanine + Glycine  (cytosol)
   Genes: (Eggerthella_lenta_AN51LG.CDS.1658 or Eggerthella_lenta_AN51LG.CDS.622 or Eggerthella_lenta_AN51LG.CDS.622_CDS or Eggerthella_lenta_AN51LG.CDS.1658_CDS) or (Eggerthella_lenta_AN51LG.CDS.1545_CDS or Eggerthella_lenta_AN51LG.CDS.1230 or Eggerthella_lenta_AN51LG.CDS.1230_CDS or Eggerthella_lenta_AN51LG.CDS.1545)

5. Hydrolysis of L-alanyl-L-histidine, EC 3.4.11.23
   L-alanyl-L-histidine + Water <-> L-alanine + L-histidine  (cytosol)
   Genes: (Eggerthella_lenta_AN51LG.CDS.1658_CDS or Eggerthella_lenta_AN51LG.CDS.1658 or Eggerthella_lenta_AN51LG.CDS.622_CDS or Eggerthella_lenta_AN51LG.CDS.622) or (Eggerthella_lenta_AN51LG.CDS.1545_CDS or Eggerthella_lenta_AN51LG.CDS.1230_CDS or Eggerthella_lenta_AN51LG.CDS.1230 or Eggerthella_lenta_AN51LG.CDS.1545)

6. Hydrolysis of L-alanyl-L-leucine, EC 3.4.11.23
   L-alanyl-L-leucine + Water <-> L-alanine + L-leucine  (cytosol)
   Genes: (Eggerthella_lenta_AN51LG.CDS.622 or Eggerthella_lenta_AN51LG.CDS.622_CDS or Eggerthella_lenta_AN51LG.CDS.1658 or Eggerthella_lenta_AN51LG.CDS.1658_CDS) or (Eggerthella_lenta_AN51LG.CDS.1545 or Eggerthella_lenta_AN51LG.CDS.1230 or Eggerthella_lenta_AN51LG.CDS.1545_CDS or Eggerthella_lenta_AN51LG.CDS.1230_CDS)

7. Hydrolysis of L-alanyl-L-threonine, EC 3.4.11.23
   L-alanyl-L-threonine + Water <-> L-alanine + L-threonine  (cytosol)
   Genes: (Eggerthella_lenta_AN51LG.CDS.622 or Eggerthella_lenta_AN51LG.CDS.622_CDS or Eggerthella_lenta_AN51LG.CDS.1658 or Eggerthella_lenta_AN51LG.CDS.1658_CDS) or (Eggerthella_lenta_AN51LG.CDS.1545 or Eggerthella_lenta_AN51LG.CDS.1545_CDS or Eggerthella_lenta_AN51LG.CDS.1230 or Eggerthella_lenta_AN51LG.CDS.1230_CDS)

8. Hydrolysis of L-methionyl-L-alanine, EC 3.4.11.23
   Water + L-methionyl-L-alanine <-> L-alanine + L-methionine  (cytosol)
   Genes: (Eggerthella_lenta_AN51LG.CDS.1658_CDS or Eggerthella_lenta_AN51LG.CDS.622 or Eggerthella_lenta_AN51LG.CDS.622_CDS or Eggerthella_lenta_AN51LG.CDS.1658) or (Eggerthella_lenta_AN51LG.CDS.1545 or Eggerthella_lenta_AN51LG.CDS.1230 or Eggerthella_lenta_AN51LG.CDS.1545_CDS or Eggerthella_lenta_AN51LG.CDS.1230_CDS)

9. Hydrolysis of Glycyl-L-methionine, EC 3.4.11.23
   Glycyl-L-methionine + Water <-> Glycine + L-methionine  (cytosol)
   Genes: (Eggerthella_lenta_AN51LG.CDS.622 or Eggerthella_lenta_AN51LG.CDS.622_CDS or Eggerthella_lenta_AN51LG.CDS.1658 or Eggerthella_lenta_AN51LG.CDS.1658_CDS) or (Eggerthella_lenta_AN51LG.CDS.1545_CDS or Eggerthella_lenta_AN51LG.CDS.1230 or Eggerthella_lenta_AN51LG.CDS.1230_CDS or Eggerthella_lenta_AN51LG.CDS.1545)

10. Hydrolysis of Glycyl-L-asparagine, EC 3.4.11.23
   Glycyl-L-asparagine + Water <-> L-asparagine + Glycine  (cytosol)
   Genes: (Eggerthella_lenta_AN51LG.CDS.1658 or Eggerthella_lenta_AN51LG.CDS.622_CDS or Eggerthella_lenta_AN51LG.CDS.622 or Eggerthella_lenta_AN51LG.CDS.1658_CDS) or (Eggerthella_lenta_AN51LG.CDS.1545 or Eggerthella_lenta_AN51LG.CDS.1545_CDS or Eggerthella_lenta_AN51LG.CDS.1230 or Eggerthella_lenta_AN51LG.CDS.1230_CDS)

11. Hydrolysis of Glycyl-L-aspartate, EC 3.4.11.23
   Glycyl-L-aspartate + Water <-> L-aspartate + Glycine  (cytosol)
   Genes: (Eggerthella_lenta_AN51LG.CDS.1658 or Eggerthella_lenta_AN51LG.CDS.622 or Eggerthella_lenta_AN51LG.CDS.622_CDS or Eggerthella_lenta_AN51LG.CDS.1658_CDS) or (Eggerthella_lenta_AN51LG.CDS.1545 or Eggerthella_lenta_AN51LG.CDS.1230 or Eggerthella_lenta_AN51LG.CDS.1545_CDS or Eggerthella_lenta_AN51LG.CDS.1230_CDS)

12. Hydrolysis of Glycyl-L-glutamine, EC 3.4.11.23
   Glycyl-L-glutamine + Water <-> L-glutamine + Glycine  (cytosol)
   Genes: (Eggerthella_lenta_AN51LG.CDS.622 or Eggerthella_lenta_AN51LG.CDS.622_CDS or Eggerthella_lenta_AN51LG.CDS.1658 or Eggerthella_lenta_AN51LG.CDS.1658_CDS) or (Eggerthella_lenta_AN51LG.CDS.1545_CDS or Eggerthella_lenta_AN51LG.CDS.1230 or Eggerthella_lenta_AN51LG.CDS.1230_CDS or Eggerthella_lenta_AN51LG.CDS.1545)

13. Hydrolysis of Glycyl-L-glutamate, EC 3.4.11.23
   Glycyl-L-glutamate + Water <-> L-glutamate + Glycine  (cytosol)
   Genes: (Eggerthella_lenta_AN51LG.CDS.1658_CDS or Eggerthella_lenta_AN51LG.CDS.1658 or Eggerthella_lenta_AN51LG.CDS.622 or Eggerthella_lenta_AN51LG.CDS.622_CDS) or (Eggerthella_lenta_AN51LG.CDS.1545 or Eggerthella_lenta_AN51LG.CDS.1230 or Eggerthella_lenta_AN51LG.CDS.1545_CDS or Eggerthella_lenta_AN51LG.CDS.1230_CDS)

14. Hydrolysis of Glycylleucine, EC 3.4.11.2
   Glycylleucine + Water <-> Glycine + L-leucine  (cytosol)
   Genes: (Eggerthella_lenta_AN51LG.CDS.1658_CDS or Eggerthella_lenta_AN51LG.CDS.1658 or Eggerthella_lenta_AN51LG.CDS.622 or Eggerthella_lenta_AN51LG.CDS.622_CDS) or (Eggerthella_lenta_AN51LG.CDS.1545 or Eggerthella_lenta_AN51LG.CDS.1230 or Eggerthella_lenta_AN51LG.CDS.1545_CDS or Eggerthella_lenta_AN51LG.CDS.1230_CDS)

15. Hydrolysis of Glycylphenylalanine, EC 3.4.11.2
   Glycylphenylalanine + Water <-> Glycine + L-phenylalanine  (cytosol)
   Genes: (Eggerthella_lenta_AN51LG.CDS.1658 or Eggerthella_lenta_AN51LG.CDS.622 or Eggerthella_lenta_AN51LG.CDS.622_CDS or Eggerthella_lenta_AN51LG.CDS.1658_CDS) or (Eggerthella_lenta_AN51LG.CDS.1545 or Eggerthella_lenta_AN51LG.CDS.1545_CDS or Eggerthella_lenta_AN51LG.CDS.1230 or Eggerthella_lenta_AN51LG.CDS.1230_CDS)

16. Hydrolysis of Prolylglycine, EC 3.4.13.18
   Glycylproline + Water <-> Glycine + L-proline  (cytosol)
   Genes: (Eggerthella_lenta_AN51LG.CDS.1658 or Eggerthella_lenta_AN51LG.CDS.622 or Eggerthella_lenta_AN51LG.CDS.622_CDS or Eggerthella_lenta_AN51LG.CDS.1658_CDS) or (Eggerthella_lenta_AN51LG.CDS.1230 or Eggerthella_lenta_AN51LG.CDS.1545_CDS or Eggerthella_lenta_AN51LG.CDS.1230_CDS or Eggerthella_lenta_AN51LG.CDS.1545)

17. Hydrolysis of Glycyl-L-tyrosine, EC 3.4.11.23
   Glycyl-L-tyrosine + Water <-> Glycine + L-tyrosine  (cytosol)
   Genes: (Eggerthella_lenta_AN51LG.CDS.1658_CDS or Eggerthella_lenta_AN51LG.CDS.622_CDS or Eggerthella_lenta_AN51LG.CDS.622 or Eggerthella_lenta_AN51LG.CDS.1658) or (Eggerthella_lenta_AN51LG.CDS.1230 or Eggerthella_lenta_AN51LG.CDS.1545_CDS or Eggerthella_lenta_AN51LG.CDS.1230_CDS or Eggerthella_lenta_AN51LG.CDS.1545)

18. Gly-Cys aminopeptidase
   Gly-Cys + Water -> L-cysteine + Glycine  (cytosol)
   Genes: (Eggerthella_lenta_AN51LG.CDS.622 or Eggerthella_lenta_AN51LG.CDS.622_CDS or Eggerthella_lenta_AN51LG.CDS.1658 or Eggerthella_lenta_AN51LG.CDS.1658_CDS) or (Eggerthella_lenta_AN51LG.CDS.1545 or Eggerthella_lenta_AN51LG.CDS.1230_CDS or Eggerthella_lenta_AN51LG.CDS.1545_CDS or Eggerthella_lenta_AN51LG.CDS.1230)

Genes: Eggerthella_lenta_AN51LG.CDS.1658_CDS, Eggerthella_lenta_AN51LG.CDS.622_CDS, Eggerthella_lenta_AN51LG.CDS.622, Eggerthella_lenta_AN51LG.CDS.1658, Eggerthella_lenta_AN51LG.CDS.1545_CDS, Eggerthella_lenta_AN51LG.CDS.1230, Eggerthella_lenta_AN51LG.CDS.1230_CDS, Eggerthella_lenta_AN51LG.CDS.1545